A KEGG organism pathway
Organism: Weissella cibaria (Prokaryotes > Bacteria > Bacilli > Weissella)
Projected from a reference pathway through KEGG orthologs, so not all of it need apply to this organism.

## Genes
  AO080_04015: 6-phosphogluconate dehydrogenase [K03885; EC 1.6.5.9]
  AO080_07760: NADH dehydrogenase [K03885; EC 1.6.5.9]
  AO080_05355: cytochrome D ubiquinol oxidase subunit I [K00425; EC 7.1.1.7]
  AO080_05360: cytochrome C oxidase assembly protein [K00426; EC 7.1.1.7]
  AO080_03430: ATP synthase subunit alpha [K02111; EC 7.1.2.2, 7.2.2.1]
  AO080_03440: ATP synthase subunit beta [K02112; EC 7.1.2.2, 7.2.2.1]
  AO080_03435: ATP synthase F0F1 subunit gamma [K02115]
  AO080_03425: ATP synthase F0F1 subunit delta [K02113]
  AO080_03445: ATP synthase subunit epsilon [K02114]
  AO080_03410: ATP synthase subunit A [K02108]
  AO080_03420: ATP synthase F0F1 subunit B [K02109]
  AO080_03415: ATP synthase F0F1 subunit C [K02110]
  AO080_07860: inorganic pyrophosphatase [K15986; EC 3.6.1.1]
  AO080_07230: hypothetical protein [K00937; EC 2.7.4.1]

Name of this pathway: Oxidative phosphorylation - Weissella cibaria
KEGG pathway wcb00190
Class: Metabolism > Energy metabolism

## Modules complete in this genome
  F-type ATPase, prokaryotes and chloroplasts (M00157)
